Organism: Holospora elegans E1. Proteins placed by automatic annotation (unreviewed entries).

Member: tRNA-guanosine(34) preQ1 transglycosylase (EC 2.4.2.29). Genes: tgt (HE1_00461, A0A023DXJ9)
  7-aminomethyl-7-carbaguanine + guanosine(34) in tRNA = 7-aminomethyl-7-carbaguanosine(34) in tRNA + guanine [RHEA:24104]

Pathway: tRNA-queuosine biosynthesis (trna modification) in Holospora elegans E1.
